RNA biosynthesis > RNA polymerase III-dependent transcription > TFIIIe transcription factor complex > RPC34 component
Chondrus crispus, MapMan bin assignment (Mercator4 X4, Ensembl Plants 39)

Identifier: 15.4.5.2
Parent bin: RNA biosynthesis > RNA polymerase III-dependent transcription > TFIIIe transcription factor complex

Genes assigned to this bin (1):
- CHC_T00004684001 (hypothetical protein)
